Pathway: Exopolysaccharide biosynthesis - Nocardioides sp. JS614
KEGG pathway nca00543
Organism: Nocardioides sp. JS614 (Prokaryotes > Bacteria > Actinomycetota > Nocardioides)
Genes are placed on KEGG's reference pathway by orthology. The organism may not use every step.
Class: Metabolism > Glycan biosynthesis and metabolism

Genes
- Noca_1754: glycosyl transferase, family 4 [K02851; EC 2.7.8.33, 2.7.8.35]
- Noca_3497: glycosyl transferase, family 2 [K11936; EC 2.4.1.-]
- Noca_4306: serine O-acetyltransferase [K00640; EC 2.3.1.30]
